Pathway: Tyrosine metabolism - Malania oleifera
KEGG pathway mof00350
Organism: Malania oleifera (Eukaryotes > Plants > Eudicots > Ximeniaceae)
The steps and any description are KEGG's general ones. This genome's genes are matched to them by orthology.
Class: Metabolism > Amino acid metabolism

Tyrosine degradation, tyrosine => homogentisate (module M00044, complete in this genome)
1) L-Tyrosine <=> 3-(4-Hydroxyphenyl)pyruvate. L-Tyrosine + 2-Oxoglutarate <=> 3-(4-Hydroxyphenyl)pyruvate + L-Glutamate (R00734, EC 2.6.1.1, 2.6.1.5, 2.6.1.9). Catalysed by aspartate aminotransferase, chloroplastic: 131152208; tyrosine aminotransferase: 131147650, 131149740; histidinol-phosphate aminotransferase: 131161505; aspartate aminotransferase, cytoplasmic: 131150581, 131158838; aspartate aminotransferase, mitochondrial: 131149602, 131160540; bifunctional aspartate aminotransferase and glutamate/aspartate-prephenate aminotransferase: 131159196.
2) 3-(4-Hydroxyphenyl)pyruvate => Homogentisate. 3-(4-Hydroxyphenyl)pyruvate + Oxygen <=> Homogentisate + CO2 (R02521, EC 1.13.11.27). Catalysed by 4-hydroxyphenylpyruvate dioxygenase: 131149691.
3) Homogentisate => 4-Maleylacetoacetate. Homogentisate + Oxygen <=> 4-Maleylacetoacetate (R02519, EC 1.13.11.5). Catalysed by homogentisate 1,2-dioxygenase: 131154863.
4) 4-Maleylacetoacetate <=> 4-Fumarylacetoacetate (R03181, EC 5.2.1.2). Catalysed by maleylacetoacetate isomerase: 131164568, 131166407.
5) 4-Fumarylacetoacetate => Acetoacetate + Fumarate. Acetoacetate + Fumarate <=> 4-Fumarylacetoacetate + H2O (R01364, EC 3.7.1.2). Catalysed by fumarylacetoacetase: 131152842.

Further reactions
  3,4-Dihydroxy-L-phenylalanine => Dopamine. 3,4-Dihydroxy-L-phenylalanine <=> Dopamine + CO2 (R02080, EC 4.1.1.28). Catalysed by aromatic-L-amino-acid/L-tryptophan decarboxylase: 131143848, 131143850, 131144546, 131144558, 131144559, 131149655, 131155814.
  L-Tyrosine => 3,4-Dihydroxy-L-phenylalanine. Oxygen + 2 L-Tyrosine <=> 2 3,4-Dihydroxy-L-phenylalanine (R00031, EC 1.10.3.1). Catalysed by polyphenol oxidase: 131144491.
  3,4-Dihydroxy-L-phenylalanine => Dopaquinone. Oxygen + 2 3,4-Dihydroxy-L-phenylalanine <=> 2 Dopaquinone + 2 H2O (R00045, EC 1.10.3.1). Catalysed by polyphenol oxidase: 131144491.
  3-(3,4-Dihydroxyphenyl)pyruvate => (R)-3-(3,4-Dihydroxyphenyl)lactate. (R)-3-(3,4-Dihydroxyphenyl)lactate + NAD+ <=> 3-(3,4-Dihydroxyphenyl)pyruvate + NADH + H+ (R03373, EC 1.1.1.237). Catalysed by hydroxyphenylpyruvate reductase: 131157266, 131158480.
  3-(3,4-Dihydroxyphenyl)pyruvate => (R)-3-(3,4-Dihydroxyphenyl)lactate. (R)-3-(3,4-Dihydroxyphenyl)lactate + NADP+ <=> 3-(3,4-Dihydroxyphenyl)pyruvate + NADPH + H+ (R12252, EC 1.1.1.237). Catalysed by hydroxyphenylpyruvate reductase: 131157266, 131158480.
  L-Tyrosine => Tyramine. L-Tyrosine <=> Tyramine + CO2 (R00736, EC 4.1.1.28). Catalysed by aromatic-L-amino-acid/L-tryptophan decarboxylase: 131143848, 131143850, 131144546, 131144558, 131144559, 131149655, 131155814.
  Tyramine => 4-Hydroxyphenylacetaldehyde. Tyramine + H2O + Oxygen <=> 4-Hydroxyphenylacetaldehyde + Ammonia + Hydrogen peroxide (R02382, EC 1.4.3.21). Catalysed by primary-amine oxidase: 131144533, 131146259, 131150165, 131150166, 131150167, 131151110, 131151313, 131151571, 131164006, 131164150.
  3-Fumarylpyruvate => Pyruvate + Fumarate. 3-Fumarylpyruvate + H2O <=> Fumarate + Pyruvate (R01085, EC 3.7.1.5). Catalysed by acylpyruvate hydrolase: 131150862.
  L-Tyrosine => Dopaquinone. 3,4-Dihydroxy-L-phenylalanine + L-Tyrosine + Oxygen <=> Dopaquinone + 3,4-Dihydroxy-L-phenylalanine + H2O (R02078, EC 1.10.3.1). Catalysed by polyphenol oxidase: 131144491.
  3-(4-Hydroxyphenyl)pyruvate <=> 2-Hydroxy-3-(4-hydroxyphenyl)propenoate (R03342, EC 5.3.2.1). Catalysed by phenylpyruvate tautomerase: 131165471, 131168129.
  Dopamine => 3,4-Dihydroxyphenylacetaldehyde. Dopamine + H2O + Oxygen <=> 3,4-Dihydroxyphenylacetaldehyde + Ammonia + Hydrogen peroxide (R04300, EC 1.4.3.21). Catalysed by primary-amine oxidase: 131144533, 131146259, 131150165, 131150166, 131150167, 131151110, 131151313, 131151571, 131164006, 131164150.
  (R)-3-(4-Hydroxyphenyl)lactate <=> 3-(4-Hydroxyphenyl)pyruvate. (R)-3-(4-Hydroxyphenyl)lactate + NAD+ <=> 3-(4-Hydroxyphenyl)pyruvate + NADH + H+ (R03337, EC 1.1.1.237). Catalysed by hydroxyphenylpyruvate reductase: 131157266, 131158480.
  (R)-3-(4-Hydroxyphenyl)lactate <=> 3-(4-Hydroxyphenyl)pyruvate. (R)-3-(4-Hydroxyphenyl)lactate + NADP+ <=> 3-(4-Hydroxyphenyl)pyruvate + NADPH + H+ (R03339, EC 1.1.1.237). Catalysed by hydroxyphenylpyruvate reductase: 131157266, 131158480.
  3,4-Dihydroxyphenylethyleneglycol <=> 3,4-Dihydroxymandelaldehyde. 3,4-Dihydroxyphenylethyleneglycol + NAD+ <=> 3,4-Dihydroxymandelaldehyde + NADH + H+ (R04880, EC 1.1.1.1). Catalysed by alcohol dehydrogenase: 131157837; S-(hydroxymethyl)glutathione dehydrogenase / alcohol dehydrogenase: 131155154, 131162007, 131162163, 131162165, 131162166, 131162167; alcohol dehydrogenase class-P: 131155534, 131155536, 131159631, 131161317, 131161325, 131161327.

Modules complete in this genome
  Tyrosine degradation, tyrosine => homogentisate (M00044)
